# Thhalv10013110m.g targets

Organism: Eutrema salsugineum
Source: PlantRegMap
Method: promoter motif matches that lie in conserved elements or pass the FunTFBS conservation filter

Targets with a functional binding site (FunTFBS) (11):
Thhalv10002515m.g, Thhalv10003114m.g, Thhalv10006072m.g, Thhalv10007902m.g, Thhalv10009216m.g, Thhalv10014006m.g, Thhalv10015970m.g, Thhalv10020296m.g, Thhalv10023545m.g, Thhalv10024999m.g, Thhalv10026220m.g

Targets with a motif in a conserved element (162):
Thhalv10000040m.g, Thhalv10000412m.g, Thhalv10000791m.g, Thhalv10001343m.g, Thhalv10001550m.g, Thhalv10001725m.g, Thhalv10001784m.g, Thhalv10002089m.g, Thhalv10002974m.g, Thhalv10003727m.g, Thhalv10003744m.g, Thhalv10003934m.g, Thhalv10004448m.g, Thhalv10004667m.g, Thhalv10004724m.g, Thhalv10004818m.g, Thhalv10004997m.g, Thhalv10005131m.g, Thhalv10005464m.g, Thhalv10005561m.g, Thhalv10005641m.g, Thhalv10005874m.g, Thhalv10006052m.g, Thhalv10006176m.g, Thhalv10006273m.g,
Thhalv10006334m.g, Thhalv10006401m.g, Thhalv10006409m.g, Thhalv10006411m.g, Thhalv10006707m.g, Thhalv10006757m.g, Thhalv10006844m.g, Thhalv10006891m.g, Thhalv10007024m.g, Thhalv10007073m.g, Thhalv10007218m.g, Thhalv10007286m.g, Thhalv10007414m.g, Thhalv10007450m.g, Thhalv10007508m.g, Thhalv10007833m.g, Thhalv10007843m.g, Thhalv10007958m.g, Thhalv10008120m.g, Thhalv10008409m.g, Thhalv10008563m.g, Thhalv10008731m.g, Thhalv10008744m.g, Thhalv10008928m.g, Thhalv10009084m.g,
Thhalv10009337m.g, Thhalv10009546m.g, Thhalv10009596m.g, Thhalv10009642m.g, Thhalv10009724m.g, Thhalv10009775m.g, Thhalv10009863m.g, Thhalv10009895m.g, Thhalv10009986m.g, Thhalv10010381m.g, Thhalv10010579m.g, Thhalv10010740m.g, Thhalv10010820m.g, Thhalv10010870m.g, Thhalv10010928m.g, Thhalv10010934m.g, Thhalv10010981m.g, Thhalv10011058m.g, Thhalv10011413m.g, Thhalv10011492m.g, Thhalv10011509m.g, Thhalv10011577m.g, Thhalv10011744m.g, Thhalv10012234m.g, Thhalv10012499m.g,
Thhalv10012678m.g, Thhalv10012752m.g, Thhalv10012829m.g, Thhalv10012976m.g, Thhalv10013054m.g, Thhalv10013099m.g, Thhalv10013335m.g, Thhalv10013349m.g, Thhalv10013407m.g, Thhalv10013421m.g, Thhalv10013574m.g, Thhalv10013689m.g, Thhalv10013827m.g, Thhalv10014011m.g, Thhalv10014230m.g, Thhalv10014246m.g, Thhalv10014426m.g, Thhalv10014689m.g, Thhalv10014696m.g, Thhalv10014704m.g, Thhalv10014863m.g, Thhalv10014892m.g, Thhalv10014979m.g, Thhalv10014988m.g, Thhalv10015190m.g,
Thhalv10015340m.g, Thhalv10015584m.g, Thhalv10015659m.g, Thhalv10015806m.g, Thhalv10016282m.g, Thhalv10016492m.g, Thhalv10016589m.g, Thhalv10016913m.g, Thhalv10017532m.g, Thhalv10017836m.g, Thhalv10018198m.g, Thhalv10018207m.g, Thhalv10018237m.g, Thhalv10018405m.g, Thhalv10018809m.g, Thhalv10018892m.g, Thhalv10019037m.g, Thhalv10019128m.g, Thhalv10019788m.g, Thhalv10019802m.g, Thhalv10020295m.g, Thhalv10020498m.g, Thhalv10020562m.g, Thhalv10020700m.g, Thhalv10020906m.g,
Thhalv10021165m.g, Thhalv10021196m.g, Thhalv10021280m.g, Thhalv10021395m.g, Thhalv10021425m.g, Thhalv10021504m.g, Thhalv10021525m.g, Thhalv10021735m.g, Thhalv10021824m.g, Thhalv10021989m.g, Thhalv10022555m.g, Thhalv10022863m.g, Thhalv10022865m.g, Thhalv10023198m.g, Thhalv10023475m.g, Thhalv10023556m.g, Thhalv10023642m.g, Thhalv10024527m.g, Thhalv10024599m.g, Thhalv10024611m.g, Thhalv10024790m.g, Thhalv10024791m.g, Thhalv10025276m.g, Thhalv10025321m.g, Thhalv10025470m.g,
Thhalv10025919m.g, Thhalv10026046m.g, Thhalv10026083m.g, Thhalv10026218m.g, Thhalv10026675m.g, Thhalv10026959m.g, Thhalv10027129m.g, Thhalv10027278m.g, Thhalv10027524m.g, Thhalv10028761m.g, Thhalv10028918m.g, Thhalv10029427m.g
